Fatty Acid Degradation in unclassified Ruminococcaceae (metagenomic species pangenome msp_0291)
Subsystem of Gut microbiome atlas model msp_0291, a genome-scale metabolic model of unclassified Ruminococcaceae (metagenomic species pangenome msp_0291). It holds 4 reactions.
The model file names no subsystems; reactions are grouped by the subsystem or pathway that their identifiers have in BiGG, VMH, KEGG or MetaCyc, so a group may be only a fragment of its pathway.

1. Acetyl-CoA:acetyl-CoA C-acetyltransferase (rxn00178), EC 2.3.1.16, 2.3.1.9
   CoA + Acetoacetyl-CoA → 2 Acetyl-CoA  (cytosol)

2. (S)-3-Hydroxybutanoyl-CoA hydro-lyase (rxn02167), EC 4.2.1.17
   (S)-3-Hydroxybutyryl-CoA ⇌ H2O + Crotonyl-CoA  (cytosol)

3. primary_alcohol:NAD+ oxidoreductase (rxn05871), EC 1.1.1.1, 1.1.1.71
   NADH + H+ + RCHO → NAD + 1-Alcohol  (cytosol)

4. Rubredoxin:NAD+ oxidoreductase (rxn06071), EC 1.18.1.1, 1.18.1.4
   NAD + Reduced rubredoxin ⇌ NADH + H+ + Oxidized rubredoxin  (cytosol)